A KEGG organism pathway
Organism: Pseudosulfitobacter sp. DSM 107133
Projected from a reference pathway through KEGG orthologs, so not all of it need apply to this organism.
Only part of this genome's gene assignments is listed here.

Reactions
- L-Glutamate <=> Ammonia. L-Glutamate + NAD+ + H2O <=> 2-Oxoglutarate + Ammonia + NADH + H+ (R00243, EC 1.4.1.3). Catalysed by glutamate dehydrogenase (NAD(P)+): gdhA (DSM107133_02953).
- L-Glutamate <=> Ammonia. L-Glutamate + NADP+ + H2O <=> 2-Oxoglutarate + Ammonia + NADPH + H+ (R00248, EC 1.4.1.13, 1.4.1.3). Catalysed by glutamate dehydrogenase (NAD(P)+): gdhA; glutamate synthase (NADPH) large chain: gltB (DSM107133_00179).
- L-Glutamine => L-Glutamate. 2 L-Glutamate + NADP+ <=> L-Glutamine + 2-Oxoglutarate + NADPH + H+ (R00114, EC 1.4.1.13). Catalysed by glutamate synthase (NADPH) large chain: gltB.

Name of this pathway: Nitrogen metabolism - Pseudosulfitobacter sp. DSM 107133
KEGG pathway psdm00910
Class: Metabolism > Energy metabolism
